NADH dehydrogenase in Faecalibacillus intestinalis 14EGH31

Genome GCF_015097455.1 (Erysipelotrichia); 1 of 15 orthologous groups present.

- NuoI, Formate hydrogenlyase subunit 6/NADH:ubiquinone oxidoreductase 23 kD subunit (chain I) (COG1143; EC 7.1.1.2): Fi14EGH31_RS01060 (WP_195946856.1, 199 aa), Fi14EGH31_RS04830 (WP_022002171.1, 258 aa), Fi14EGH31_RS08885 (WP_200764716.1, 1169 aa), Fi14EGH31_RS14690 (WP_200764984.1, 934 aa)
Not found in this genome: NuoB (COG0377), NuoD (COG0649), NuoK (COG0713), NuoA (COG0838), NuoJ (COG0839), NuoC (COG0852), NuoH (COG1005), NuoN (COG1007), NuoM (COG1008), NuoL (COG1009), NuoG (COG1034), NuoF (COG1894), NuoE (COG1905), NDUFA12 (COG3761)
